GDP-alpha-D-mannose biosynthesis in Microbacterium hatanonis

Class: Nucleotide-sugar biosynthesis. Proteins placed by automatic annotation (unreviewed entries).

Other members. Genes: FVP77_01745 (A0A5C8I2T2)
